L-lysine degradation via saccharopine pathway in Gluconacetobacter johannae

Class: Amino-acid degradation. Proteins placed by automatic annotation (unreviewed entries).

Sub-pathway: glutaryl-CoA from L-lysine
Step 6 of 6: dihydrolipoyllysine-residue succinyltransferase (EC 2.3.1.61). Genes: odhB (HLH21_02450, A0A7W4J4W9)
  N(6)-[(R)-dihydrolipoyl]-L-lysyl-[protein] + succinyl-CoA = N(6)-[(R)-S(8)-succinyldihydrolipoyl]-L-lysyl-[protein] + CoA [RHEA:15213]
